A KEGG organism pathway
Organism: Theropithecus gelada (gelada) (Eukaryotes > Animals > Mammals > Primates)
Derived from the reference map by orthology, which does not show that the pathway is active here.

[Reaction sequence 1 (genes listed for only part of it)]
Step 1: 4-Hydroxybenzoate + all-trans-Polyprenyl diphosphate => 4-Hydroxy-3-polyprenylbenzoate. all-trans-Polyprenyl diphosphate + 4-Hydroxybenzoate <=> 4-Hydroxy-3-polyprenylbenzoate + Diphosphate (R05000, EC 2.5.1.39). Catalysed by 4-hydroxybenzoate polyprenyltransferase: COQ2 (112624667).
Step 2: 4-Hydroxy-3-polyprenylbenzoate => 3,4-Dihydroxy-5-polyprenylbenzoate. 4-Hydroxy-3-polyprenylbenzoate + 2 Reduced [2Fe-2S] ferredoxin + Oxygen + 2 H+ <=> 3,4-Dihydroxy-5-polyprenylbenzoate + 2 Oxidized [2Fe-2S] ferredoxin + H2O (R08770, EC 1.14.15.45). Catalysed by 4-hydroxy-3-polyprenylbenzoate 5-hydroxylase / 2-methoxy-6-polyprenylphenol 4-hydroxylase: COQ6 (112628795).
Step 3: 3,4-Dihydroxy-5-polyprenylbenzoate => 3-Methoxy-4-hydroxy-5-polyprenylbenzoate. 3,4-Dihydroxy-5-polyprenylbenzoate + S-Adenosyl-L-methionine <=> 3-Methoxy-4-hydroxy-5-polyprenylbenzoate + S-Adenosyl-L-homocysteine (R08771, EC 2.1.1.114). Catalysed by polyprenyldihydroxybenzoate methyltransferase / 3-demethylubiquinol 3-O-methyltransferase: COQ3 (112622631).
Step 4: 3-Methoxy-4-hydroxy-5-polyprenylbenzoate => 2-Polyprenyl-6-methoxyphenol. 3-Methoxy-4-hydroxy-5-polyprenylbenzoate <=> 2-Polyprenyl-6-methoxyphenol + CO2 (R08772, EC 4.1.1.130). Catalysed by 4-hydroxy-3-methoxy-5-polyprenylbenzoate decarboxylase: COQ4 (112607977).
Step 5: 2-Polyprenyl-6-methoxyphenol => 2-Methoxy-6-all-trans-polyprenyl-1,4-benzoquinol. 2-Polyprenyl-6-methoxyphenol + 2 Reduced [2Fe-2S] ferredoxin + Oxygen + 2 H+ <=> 2-Methoxy-6-all-trans-polyprenyl-1,4-benzoquinol + 2 Oxidized [2Fe-2S] ferredoxin + H2O (R13426, EC 1.14.15.46). Catalysed by 4-hydroxy-3-polyprenylbenzoate 5-hydroxylase / 2-methoxy-6-polyprenylphenol 4-hydroxylase: COQ6.
Step 6: 2-Methoxy-6-all-trans-polyprenyl-1,4-benzoquinol => 5-Methoxy-2-methyl-3-(all-trans-polyprenyl)benzene-1,4-diol. S-Adenosyl-L-methionine + 2-Methoxy-6-all-trans-polyprenyl-1,4-benzoquinol <=> S-Adenosyl-L-homocysteine + 5-Methoxy-2-methyl-3-(all-trans-polyprenyl)benzene-1,4-diol (R09737, EC 2.1.1.201). Catalysed by 2-methoxy-6-polyprenyl-1,4-benzoquinol methylase: COQ5 (112635416).
Step 7: 5-Methoxy-2-methyl-3-(all-trans-polyprenyl)benzene-1,4-diol <=> 2-Polyprenyl-3-methyl-6-methoxy-1,4-benzoquinone. Reaction R13456. No gene is listed for this step.
Step 8: 2-Polyprenyl-3-methyl-6-methoxy-1,4-benzoquinone => 2-Polyprenyl-3-methyl-5-hydroxy-6-methoxy-1,4-benzoquinone. 2-Polyprenyl-3-methyl-6-methoxy-1,4-benzoquinone + NADH + Oxygen <=> 2-Polyprenyl-3-methyl-5-hydroxy-6-methoxy-1,4-benzoquinone + NAD+ + H2O (R13408, EC 1.14.13.253). Catalysed by 3-demethoxyubiquinone 3-hydroxylase (NADH): COQ7 (112614185).
Step 9: 2-Polyprenyl-3-methyl-5-hydroxy-6-methoxy-1,4-benzoquinone <=> Ubiquinone. 2-Polyprenyl-3-methyl-5-hydroxy-6-methoxy-1,4-benzoquinone + S-Adenosyl-L-methionine <=> Ubiquinone + S-Adenosyl-L-homocysteine (R08781, EC 2.1.1.64). Catalysed by polyprenyldihydroxybenzoate methyltransferase / 3-demethylubiquinol 3-O-methyltransferase: COQ3.

[Further reactions]
* 5-Methoxy-2-methyl-3-(all-trans-polyprenyl)benzene-1,4-diol => 3-Demethylubiquinol. 5-Methoxy-2-methyl-3-(all-trans-polyprenyl)benzene-1,4-diol + Reduced acceptor + Oxygen <=> 3-Demethylubiquinol + Acceptor + H2O (R12067, EC 1.14.99.60). Catalysed by 3-demethoxyubiquinol 3-hydroxylase: COQ7.
* Phylloquinol => Vitamin K1 epoxide. Gla protein + Vitamin K1 epoxide + H2O <=> Gla protein precursor + Phylloquinol + CO2 + Oxygen (R05144, EC 4.1.1.90). Catalysed by vitamin K-dependent gamma-carboxylase: GGCX (112636902).
* Vitamin K1 epoxide => Phylloquinone. Phylloquinone + Oxidized dithiothreitol + H2O <=> Vitamin K1 epoxide + Dithiothreitol (R03511, EC 1.17.4.4). Catalysed by vitamin-K-epoxide reductase (warfarin-sensitive): VKORC1 (112614204), VKORC1L1 (112620261), 112620583.
* Phylloquinone => Phylloquinol. Phylloquinone + NADH + H+ <=> Phylloquinol + NAD+ (R03816, EC 1.6.5.2). Catalysed by NAD(P)H dehydrogenase (quinone): NQO1 (112614713).
* Links 2-Polyprenyl-3-methyl-6-methoxy-1,4-benzoquinone and 2-Polyprenyl-3-methyl-5-hydroxy-6-methoxy-1,4-benzoquinone. 2-Polyprenyl-3-methyl-6-methoxy-1,4-benzoquinone + Reduced acceptor + Oxygen <=> 2-Polyprenyl-3-methyl-5-hydroxy-6-methoxy-1,4-benzoquinone + Acceptor + H2O (R08775, EC 1.14.13.-). Catalysed by 3-demethoxyubiquinol 3-hydroxylase: COQ7.
* Menaquinol => 2,3-Epoxymenaquinone. 2,3-Epoxymenaquinone + Gla protein + H2O <=> Menaquinol + Gla protein precursor + CO2 + Oxygen (R09991, EC 4.1.1.90). Catalysed by vitamin K-dependent gamma-carboxylase: GGCX.
* 2,3-Epoxymenaquinone => Menaquinone. 2,3-Epoxymenaquinone + Dithiothreitol <=> Menaquinone + Oxidized dithiothreitol + H2O (R09992, EC 1.17.4.4). Catalysed by vitamin-K-epoxide reductase (warfarin-sensitive): VKORC1, VKORC1L1, 112620583.
* Menaquinone => Menaquinol. Menaquinone + H+ + NADH <=> Menaquinol + NAD+ (R02964, EC 1.6.5.2). Catalysed by NAD(P)H dehydrogenase (quinone): NQO1.
* L-Tyrosine => 3-(4-Hydroxyphenyl)pyruvate. L-Tyrosine + 2-Oxoglutarate <=> 3-(4-Hydroxyphenyl)pyruvate + L-Glutamate (R00734, EC 2.6.1.5). Catalysed by tyrosine aminotransferase: TAT (112614254).
* 3-(4-Hydroxyphenyl)pyruvate => Homogentisate. 3-(4-Hydroxyphenyl)pyruvate + Oxygen <=> Homogentisate + CO2 (R02521, EC 1.13.11.27). Catalysed by 4-hydroxyphenylpyruvate dioxygenase: HPD (112634669).
* 2-Hexaprenyl-3-methyl-5-hydroxy-6-methoxy-1,4-benzoquinone => Ubiquinone. 2-Hexaprenyl-3-methyl-5-hydroxy-6-methoxy-1,4-benzoquinone + S-Adenosyl-L-methionine <=> Ubiquinone-6 + S-Adenosyl-L-homocysteine (R02175, EC 2.1.1.64). Catalysed by polyprenyldihydroxybenzoate methyltransferase / 3-demethylubiquinol 3-O-methyltransferase: COQ3.
* S-Adenosyl-L-methionine + 3-Demethylubiquinone-9 <=> S-Adenosyl-L-homocysteine + Ubiquinone-9 (R07235, EC 2.1.1.64). Catalysed by polyprenyldihydroxybenzoate methyltransferase / 3-demethylubiquinol 3-O-methyltransferase: COQ3.
* 2-Polyprenyl-6-methoxyphenol + Oxygen <=> 2-Polyprenyl-6-methoxy-1,4-benzoquinone + H2O (R08773, EC 1.14.13.-). Catalysed by 4-hydroxy-3-polyprenylbenzoate 5-hydroxylase / 2-methoxy-6-polyprenylphenol 4-hydroxylase: COQ6.
* 2-Polyprenyl-6-methoxy-1,4-benzoquinone + S-Adenosyl-L-methionine <=> 2-Polyprenyl-3-methyl-6-methoxy-1,4-benzoquinone + S-Adenosyl-L-homocysteine (R08774). Catalysed by 2-methoxy-6-polyprenyl-1,4-benzoquinol methylase: COQ5.

Name of this pathway: Ubiquinone and other terpenoid-quinone biosynthesis - Theropithecus gelada (gelada)
KEGG pathway tge00130
Class: Metabolism > Metabolism of cofactors and vitamins

[Modules complete in this genome]
* Ubiquinone biosynthesis, eukaryotes, 4-hydroxybenzoate + polyprenyl-PP => ubiquinone (M00128)
